A KEGG organism pathway
Organism: Mustela nigripes (black-footed ferret) (Eukaryotes > Animals > Mammals > Carnivora)
Genes are placed on KEGG's reference pathway by orthology. The organism may not use every step.

## Interactions and regulation (reference wiring, genes placed by orthology)
NTNG1 binds 132008414 [LRRC4C].
NTN1 activates DCC and the complex of DCC + UNC5C group (UNC5C, UNC5D, UNC5B, UNC5A).
DCC activates PLCG1/PLCG2.
DCC activates PTK2 by phosphorylation.
DCC binds NCK1.
NCK1 binds PAK1 group (PAK1, PAK2, PAK3, PAK4, PAK5, PAK6).
PTK2 activates FYN and SRC.
SRC activates RAC1/RAC2/RAC3 and CDC42/132000635 [CDC42]/132017383 [CDC42].
CDC42/132000635 [CDC42]/132017383 [CDC42] activates PAK1 group and ABLIM2/ABLIM1/ABLIM3.
RAC1/RAC2/RAC3 activates PAK1 group and ABLIM2/ABLIM1/ABLIM3.
FYN activates RAC1/RAC2/RAC3 and CDC42/132000635 [CDC42]/132017383 [CDC42].
FYN inhibits RHOA.
RHOA activates ROCK1/ROCK2.
PLCG1/PLCG2 indirectly activates Calcium cation.
Calcium cation activates PPP3CC group (PPP3CC, PPP3CA, PPP3CB, PPP3R2).
PPP3CC group activates NFATC2 group (NFATC2, NFATC3, NFATC4, 132012169 [NFATC3]) by dephosphorylation.
NTNG2 binds LRRC4.
RGMA activates NEO1.
NEO1 activates PTK2.
NEO1 binds ARHGEF12.
PTK2 indirectly activates RHOA.
ROCK1/ROCK2 activates MYL5 group (MYL5, MYL9, 132009910 [MYL12], 132017265 [MYL12], 132023504 [MYL12], 132023505 [MYL12]) by phosphorylation.
PTK2 activates DCC and UNC5C group by phosphorylation.
UNC5C group binds PTPN11.
SRC activates DCC and UNC5C group by phosphorylation.
EFNA2 group (EFNA2, EFNA1, EFNA4, EFNA3, EFNA5) activates RASA1, FYN and EPHA1 group (EPHA1, EPHA2, EPHA3, EPHA4, EPHA5, EPHA6, EPHA7, EPHA8).
EPHA1 group activates ABL1, RASA1 and NGEF.
NGEF activates RHOA.
NGEF inhibits RAC1/RAC2/RAC3 and CDC42/132000635 [CDC42]/132017383 [CDC42].
RASA1 inhibits HRAS group (HRAS, KRAS, NRAS, 132027717 [HRAS], 132002077 [NRAS]).
HRAS group indirectly activates MAPK1/MAPK3/132008541 [ERK].
ABL1 activates ENAH.
EFNB2/EFNB3/EFNB1 activates EPHB1 group (EPHB1, EPHB2, EPHB3, EPHB4, EPHB6).
EFNB2/EFNB3/EFNB1 binds RGS3.
RGS3 inhibits GNAI3/GNAI2/GNAI1.
EPHB1 group activates ABL1, RASA1 and NGEF.
CXCL12 activates CXCR4.
CXCR4 activates GNAI3/GNAI2/GNAI1.
SLIT1 activates ROBO2 and ROBO1.
ROBO1 activates SRGAP3/SRGAP1/SRGAP2 and PAK1 group.
PAK1 group activates RAC1/RAC2/RAC3.
SRGAP3/SRGAP1/SRGAP2 inhibits CDC42/132000635 [CDC42]/132017383 [CDC42].
ROBO2 activates SRGAP3/SRGAP1/SRGAP2 and PAK1 group.
SLIT2 activates ROBO2 and ROBO1.
ROBO3 inhibits ROBO1.
ABL1 activates ENAH, ROBO2 and ROBO1 by phosphorylation.
SEMA3F group (SEMA3F, SEMA3B, SEMA3G, SEMA3D, SEMA3E, SEMA3C, SEMA3A) activates NRP1.
L1CAM activates NRP1.
FES activates PLXNA3 group (PLXNA3, PLXNA1, PLXNA4, PLXNA2) and DPYSL2 by phosphorylation.
PLXNA3 group activates RAC1/RAC2/RAC3.
PLXNA3 group binds RND1 and NRP1.
PAK1 group activates LIMK1/LIMK2 by phosphorylation.
LIMK1/LIMK2 inhibits CFL2/CFL1 by phosphorylation.
RND1 inhibits RHOA.
FYN activates PLXNA3 group and CDK5 by phosphorylation.
CDK5 activates DPYSL2 by phosphorylation.
RHOD inhibits RND1.
RHOD binds PLXNA3 group.
GSK3B activates DPYSL2 by phosphorylation.
SEMA4B group (SEMA4B, SEMA4G, SEMA4F, SEMA4C, SEMA4D, SEMA4A) activates PLXNB3/PLXNB1/PLXNB2.
PLXNB3/PLXNB1/PLXNB2 inhibits RAC1/RAC2/RAC3 and RRAS.
PLXNB3/PLXNB1/PLXNB2 binds MET, RND1 and ARHGEF12.
RRAS activates RHOA.
RHOA indirectly activates RAF1.
ARHGEF12 activates RHOA.
RND1 activates RHOA.
SEMA7A activates PLXNC1 and ITGB1.
ITGB1 indirectly activates PTK2.
PTK2 indirectly activates MAPK1/MAPK3/132008541 [ERK].
SHH activates PTCH1 and BOC.
PTCH1 activates SMO.
SMO activates PRKCA.
SMO indirectly activates Calcium cation.
Calcium cation activates PRKCA.
PRKCA activates ILK by phosphorylation.
BOC activates SMO.
SMO indirectly activates FYN/SRC by phosphorylation.
WNT5A/WNT5B activates FZD3 and RYK.
RYK indirectly activates Calcium cation.
Calcium cation activates CAMK2D group (CAMK2D, CAMK2B, CAMK2G, CAMK2A).
FZD3 indirectly activates Calcium cation.
WNT4 activates FZD3.
FZD3 indirectly activates PIK3CD group (PIK3CD, PIK3CB, PIK3CA, PIK3R3, PIK3R2, PIK3R1).
PIK3CD group indirectly activates PDPK1.
PDPK1 indirectly activates the complex of PRKCZ + PARD6A/PARD6B/132008577 [PARD6] + PARD3.
The complex of PRKCZ + PARD6A/PARD6B/132008577 [PARD6] + PARD3 inhibits GSK3B by phosphorylation.
The complex of BMP7 + GDF7 activates the complex of BMPR1B + BMPR2.
The complex of BMPR1B + BMPR2 activates LIMK1.
LIMK1 inhibits CFL2/CFL1 by phosphorylation.
TRPC1 group (TRPC1, TRPC3, TRPC4, TRPC5, TRPC6) activates BMPR2.
PPP3CC group activates SSH2/SSH3/SSH1.
SSH2/SSH3/SSH1 activates CFL2/CFL1 by dephosphorylation.
PARD3 binds the complex of PRKCZ + PARD6A/PARD6B/132008577 [PARD6].

## Genes
WNT4 (132001736): wingless-type MMTV integration site family, member 4 [K00408]
WNT5A (132011434): wingless-type MMTV integration site family, member 5 [K00444]
WNT5B (132019984): wingless-type MMTV integration site family, member 5 [K00444]
PIK3CD (132001008): phosphatidylinositol 4,5-bisphosphate 3-kinase catalytic subunit delta isoform isoform X1 [K00922; EC 2.7.1.153]
PIK3CB (132010495): LOW QUALITY PROTEIN: phosphatidylinositol 4,5-bisphosphate 3-kinase catalytic subunit beta isoform [K00922; EC 2.7.1.153]
PIK3CA (132012033): phosphatidylinositol 4,5-bisphosphate 3-kinase catalytic subunit alpha isoform [K00922; EC 2.7.1.153]
PLCG1 (132021927): 1-phosphatidylinositol 4,5-bisphosphate phosphodiesterase gamma-1 isoform X1 [K01116; EC 3.1.4.11]
CDK5 (132014855): cyclin-dependent kinase 5 [K02090; EC 2.7.11.22]
FZD3 (132013527): frizzled-3 isoform X1 [K02329]
PIK3R3 (132000809): phosphatidylinositol 3-kinase regulatory subunit gamma isoform X1 [K02649]
PIK3R2 (132011173): phosphatidylinositol 3-kinase regulatory subunit beta [K02649]
PIK3R1 (132028693): phosphatidylinositol 3-kinase regulatory subunit alpha isoform X1 [K02649]
PRKCA (132003742): protein kinase C alpha type [K02677; EC 2.7.11.13]
HRAS (132016391): GTPase HRas isoform X1 [K02833]
132027717: LOW QUALITY PROTEIN: ras protein let-60-like [K02833]
GSK3B (132012195): glycogen synthase kinase-3 beta isoform X1 [K03083; EC 2.7.11.26]
CXCR4 (132013919): C-X-C chemokine receptor type 4 [K04189]
PARD3 (132020202): partitioning defective 3 homolog isoform X1 [K04237]
PPP3CC (131999012): serine/threonine-protein phosphatase 2B catalytic subunit gamma isoform isoform X1 [K04348; EC 3.1.3.16]
PPP3CA (132001718): protein phosphatase 3 catalytic subunit alpha isoform X1 [K04348; EC 3.1.3.16]
PPP3CB (132016503): serine/threonine-protein phosphatase 2B catalytic subunit beta isoform isoform X1 [K04348; EC 3.1.3.16]
RASA1 (132028789): ras GTPase-activating protein 1 [K04352]
RAF1 (132011570): RAF proto-oncogene serine/threonine-protein kinase isoform X1 [K04366; EC 2.7.11.1]
132008541: mitogen-activated protein kinase 1-like [K04371; EC 2.7.11.24]
MAPK1 (132023779): mitogen-activated protein kinase 1 [K04371; EC 2.7.11.24]
MAPK3 (132026755): mitogen-activated protein kinase 3 [K04371; EC 2.7.11.24]
RAC1 (132026481): ras-related C3 botulinum toxin substrate 1 isoform X1 [K04392]
132000635: cell division control protein 42 homolog [K04393]
CDC42 (132001733): cell division control protein 42 homolog isoform X1 [K04393]
132017383: cell division control protein 42 homolog [K04393]
PAK1 (132024667): serine/threonine-protein kinase PAK 1 [K04409; EC 2.7.11.1]
PAK2 (132011906): serine/threonine-protein kinase PAK 2 [K04410; EC 2.7.11.1]
RHOA (132011318): transforming protein RhoA [K04513]
ROCK1 (132023518): rho-associated protein kinase 1 isoform X1 [K04514; EC 2.7.11.39]
CAMK2D (132002521): calcium/calmodulin-dependent protein kinase type II subunit delta isoform X1 [K04515; EC 2.7.11.17]
CAMK2B (132016071): calcium/calmodulin-dependent protein kinase type II subunit beta isoform X1 [K04515; EC 2.7.11.17]
CAMK2G (132016520): calcium/calmodulin-dependent protein kinase type II subunit gamma isoform X1 [K04515; EC 2.7.11.17]
CAMK2A (132028323): calcium/calmodulin-dependent protein kinase type II subunit alpha isoform X1 [K04515; EC 2.7.11.17]
GNAI3 (132001262): guanine nucleotide-binding protein G(i) subunit alpha-3 [K04630]
GNAI2 (132011347): guanine nucleotide-binding protein G(i) subunit alpha-2 [K04630]
GNAI1 (132015994): guanine nucleotide-binding protein G(i) subunit alpha-1 [K04630]
BMPR2 (132013465): bone morphogenetic protein receptor type-2 [K04671; EC 2.7.11.30]
TRPC1 (132012167): transient receptor potential cation channel subfamily C member 1 [K04964]
TRPC3 (132002826): transient receptor potential cation channel subfamily C member 3 [K04966]
TRPC4 (132002445): transient receptor potential cation channel subfamily C member 4 [K04967]
TRPC5 (132006739): short transient receptor potential channel 5 [K04968]
TRPC6 (131998782): transient receptor potential cation channel subfamily C member 6 [K04969]
MET (132015770): hepatocyte growth factor receptor [K05099; EC 2.7.10.1]
EPHA1 (132015611): ephrin type-A receptor 1 [K05102; EC 2.7.10.1]
EPHA2 (132001601): LOW QUALITY PROTEIN: ephrin type-A receptor 2 [K05103; EC 2.7.10.1]
EPHA3 (132012292): ephrin type-A receptor 3 [K05104; EC 2.7.10.1]
EPHA4 (132013589): ephrin type-A receptor 4 isoform X1 [K05105; EC 2.7.10.1]
EPHA5 (132006720): ephrin type-A receptor 5 isoform X1 [K05106; EC 2.7.10.1]
EPHA6 (132012287): ephrin type-A receptor 6 isoform X1 [K05107; EC 2.7.10.1]
EPHA7 (132018303): ephrin type-A receptor 7 isoform X1 [K05108; EC 2.7.10.1]
EPHA8 (132001744): ephrin type-A receptor 8 [K05109; EC 2.7.10.1]
EPHB1 (132011810): ephrin type-B receptor 1 isoform X1 [K05110; EC 2.7.10.1]
EPHB2 (132001749): ephrin type-B receptor 2 isoform X1 [K05111; EC 2.7.10.1]
EPHB3 (132011976): ephrin type-B receptor 3 [K05112; EC 2.7.10.1]
EPHB4 (132026566): ephrin type-B receptor 4 [K05113; EC 2.7.10.1]
EPHB6 (132015622): LOW QUALITY PROTEIN: ephrin type-B receptor 6 [K05114; EC 2.7.10.1]
RYK (132011805): tyrosine-protein kinase RYK [K05128; EC 2.7.10.1]
EFNA2 (132012576): ephrin-A2 [K05462]
EFNA1 (132025910): ephrin-A1 [K05462]
EFNA4 (132025912): ephrin-A4 isoform X1 [K05462]
EFNA3 (132025913): ephrin-A3 isoform X1 [K05462]
EFNA5 (132028830): ephrin-A5 isoform X1 [K05462]
EFNB2 (132002534): ephrin-B2 [K05463]
EFNB3 (132004543): ephrin-B3 [K05463]
EFNB1 (132006912): ephrin-B1 [K05463]
FYN (132018370): tyrosine-protein kinase Fyn isoform X1 [K05703; EC 2.7.10.2]
SRC (132021907): proto-oncogene tyrosine-protein kinase Src isoform X1 [K05704; EC 2.7.10.2]
ITGB1 (132020196): integrin beta-1 [K05719]
PTK2 (132014328): focal adhesion kinase 1 isoform X1 [K05725; EC 2.7.10.2]
PAK3 (132006661): serine/threonine-protein kinase PAK 3 isoform X1 [K05733; EC 2.7.11.1]
PAK4 (132004757): serine/threonine-protein kinase PAK 4 [K05734; EC 2.7.11.1]
PAK6 (131999625): serine/threonine-protein kinase PAK 6 [K05735; EC 2.7.11.1]
PAK5 (132021731): serine/threonine-protein kinase PAK 5 [K05736; EC 2.7.11.1]
LIMK1 (132026631): LIM domain kinase 1 isoform X1 [K05743; EC 2.7.11.1]
LIMK2 (132023348): LIM domain kinase 2 isoform X1 [K05744; EC 2.7.11.1]
ENAH (132025524): protein enabled homolog isoform X1 [K05746]
CFL2 (131999879): cofilin-2 [K05765]
CFL1 (132018557): cofilin-1 isoform X1 [K05765]
SSH2 (132004334): protein phosphatase Slingshot homolog 2 isoform X1 [K05766; EC 3.1.3.16, 3.1.3.48]
SSH3 (132017997): protein phosphatase Slingshot homolog 3 [K05766; EC 3.1.3.16, 3.1.3.48]
SSH1 (132023255): protein phosphatase Slingshot homolog 1 isoform X1 [K05766; EC 3.1.3.16, 3.1.3.48]
PLCG2 (132005665): 1-phosphatidylinositol 4,5-bisphosphate phosphodiesterase gamma-2 [K05859; EC 3.1.4.11]
PARD6A (132005572): partitioning defective 6 homolog alpha isoform X1 [K06093]
132008577: partitioning defective 6 homolog gamma-like [K06093]
PARD6B (132022026): partitioning defective 6 homolog beta [K06093]
PTCH1 (132024752): protein patched homolog 1 isoform X1 [K06225]
SMO (132015717): protein smoothened isoform X1 [K06226]
PPP3R2 (132025071): calcineurin subunit B type 2 [K06268]
ILK (132023484): integrin-linked protein kinase [K06272; EC 2.7.11.1]
PDPK1 (132027002): 3-phosphoinositide-dependent protein kinase 1 isoform X1 [K06276; EC 2.7.11.1]
SEMA4B (131999036): semaphorin-4B [K06521]
SEMA4G (132016708): semaphorin-4G [K06521]
SEMA4F (132021419): semaphorin-4F isoform X1 [K06521]
SEMA4C (132021587): semaphorin-4C [K06521]
SEMA4D (132024898): semaphorin-4D isoform X1 [K06521]
SEMA4A (132025870): semaphorin-4A [K06521]
SEMA7A (131999177): semaphorin-7A [K06529]
L1CAM (132007671): neural cell adhesion molecule L1 isoform X1 [K06550]
PLXNC1 (132019359): plexin-C1 isoform X1 [K06572]
ABL1 (132024324): tyrosine-protein kinase ABL1 isoform X1 [K06619; EC 2.7.10.2]
NRP1 (132020198): neuropilin-1 isoform X1 [K06724]
ROBO1 (132012305): roundabout, axon guidance receptor 1 [K06753]
ROBO2 (132012307): roundabout homolog 2 isoform X1 [K06754]
ROBO3 (132012320): roundabout, axon guidance receptor 3 [K06755]
DCC (132023015): deleted in colorectal carcinoma [K06765]
NEO1 (131999189): neogenin [K06766]
PLXNA3 (132007669): plexin A [K06820]
PLXNA1 (132011625): plexin A [K06820]
PLXNA4 (132015693): plexin A [K06820]
PLXNA2 (132025552): plexin A [K06820]
PLXNB3 (132007672): plexin B [K06821]
PLXNB1 (132011279): plexin B [K06821]
PLXNB2 (132019081): plexin B [K06821]
SLIT1 (132016661): slit 1 [K06838]
SLIT2 (132005000): slit 2 [K06839]
SEMA3F (132011341): semaphorin 3 [K06840]
SEMA3B (132011348): semaphorin 3 [K06840]
SEMA3G (132011397): semaphorin 3 [K06840]
SEMA3D (132015984): semaphorin 3 [K06840]
SEMA3E (132015986): semaphorin 3 [K06840]
SEMA3C (132015991): semaphorin 3 [K06840]
SEMA3A (132016328): semaphorin 3 [K06840]
SEMA5B (132011860): semaphorin 5 [K06841]
SEMA5A (132028203): semaphorin 5 [K06841]
SEMA6D (131999726): semaphorin 6 [K06842]
SEMA6C (132001463): semaphorin 6 [K06842]
SEMA6B (132010813): semaphorin 6 [K06842]
SEMA6A (132027380): semaphorin 6 [K06842]
NTN1 (132004273): netrin 1 [K06843]
NTN3 (132027006): netrin 3 [K06844]
NTN4 (132019350): netrin 4 [K06845]
PTPN11 (132023174): tyrosine-protein phosphatase non-receptor type 11 isoform X1 [K07293; EC 3.1.3.48]
NCK1 (132011820): NCK adaptor protein 1 [K07365]
ABLIM2 (132004095): actin-binding LIM protein [K07520]
ABLIM1 (132016798): actin-binding LIM protein [K07520]
ABLIM3 (132028309): actin-binding LIM protein [K07520]
UNC5C (132001517): netrin receptor unc-5 [K07521]
UNC5D (132006398): netrin receptor unc-5 [K07521]
UNC5B (132016412): netrin receptor unc-5 [K07521]
UNC5A (132028460): netrin receptor unc-5 [K07521]
NTNG1 (132001218): netrin-G1 [K07522]
132008414: leucine-rich repeat-containing protein 4C [K07523]
RGS3 (132024489): regulator of G-protein signalling 3 [K07524]
NGEF (132013651): neuronal guanine nucleotide exchange factor [K07525]
SRGAP3 (132011525): SLIT-ROBO Rho GTPase activating protein [K07526]
SRGAP1 (132019878): SLIT-ROBO Rho GTPase activating protein [K07526]
SRGAP2 (132025674): SLIT-ROBO Rho GTPase activating protein [K07526]
FES (131999025): tyrosine-protein kinase Fes/Fps [K07527; EC 2.7.10.2]
DPYSL2 (131999806): dihydropyrimidinase-related protein 2 [K07528]
RHOD (132018034): Ras homolog gene family, member D [K07530]
RND1 (132020684): Rho family GTPase 1 [K07531]
ARHGEF12 (132026896): rho guanine nucleotide exchange factor 12 isoform X1 [K07532]
KRAS (132019561): GTPase KRas isoform X1 [K07827]
NRAS (132001334): GTPase NRas [K07828]
132002077: LOW QUALITY PROTEIN: GTPase NRas-like [K07828]
RRAS (132005677): ras-related protein R-Ras isoform X1 [K07829]
RAC2 (132019253): ras-related C3 botulinum toxin substrate 2 [K07860]
RAC3 (132004336): ras-related C3 botulinum toxin substrate 3 isoform X1 [K07861]
CXCL12 (132016597): stromal cell-derived factor 1 isoform X1 [K10031]
SHH (132015525): sonic hedgehog [K11988]
MYL5 (131998882): myosin light chain 5 [K12753]
MYL9 (132021891): myosin regulatory light polypeptide 9 [K12755]
132009910: myosin regulatory light chain 12B-like [K12757]
132017265: myosin regulatory light chain 12B-like [K12757]
132023504: myosin regulatory light polypeptide 9 [K12757]
132023505: myosin regulatory light chain 12B [K12757]
BMPR1B (132001484): bone morphogenetic protein receptor type-1B isoform X1 [K13578; EC 2.7.11.30]
LRRC4 (132015736): netrin-G2 ligand [K16351]
NTNG2 (132024307): netrin-G2 [K16359]
BMP7 (132022047): bone morphogenetic protein 7 isoform X1 [K16621]
NFATC2 (132022031): nuclear factor of activated T-cells, cytoplasmic 2 isoform X1 [K17332]
NFATC3 (132005175): nuclear factor of activated T-cells, cytoplasmic 3 isoform X1 [K17333]
132012169: LOW QUALITY PROTEIN: nuclear factor of activated T-cells, cytoplasmic 3-like [K17333]
NFATC4 (131999851): nuclear factor of activated T-cells, cytoplasmic 4 isoform X1 [K17334]
ROCK2 (132021141): rho-associated protein kinase 2 [K17388; EC 2.7.11.39]
PRKCZ (132001225): protein kinase C zeta type isoform X1 [K18952; EC 2.7.11.13]
GDF7 (132022238): growth\/differentiation factor 7 [K20013]
BOC (132012224): brother of CDO [K20020]
RGMA (131999071): repulsive guidance molecule A [K23096]

This pathway is Axon guidance - Mustela nigripes (black-footed ferret).
KEGG pathway mnp04360
Class: Organismal Systems > Development and regeneration

Axon guidance represents a key stage in the formation of neuronal network. Axons are guided by a variety of guidance factors, such as netrins, ephrins, Slits, and semaphorins. These guidance cues are read by growth cone receptors, and signal transduction pathways downstream of these receptors converge onto the Rho GTPases to elicit changes in cytoskeletal organization that determine which way the growth cone will turn.
